One subsystem of 293424.9 (emmamglass/bacterialvaginosis_interactions), a genome-scale metabolic model of uncultured Gardnerella sp.: 3 reactions and 6 genes.
The model file names no subsystems; reactions are grouped by the subsystem or pathway that their identifiers have in BiGG, VMH, KEGG or MetaCyc, so a group may be only a fragment of its pathway.
Identifiers like gva:HMPREF0424_1119 are KEGG genes, often of other species, which seem to stand in for this genome's matching genes.

1. 4-epimerase, EC 5.1.3.2
   UDP-glucose <=> UDP-galactose  (cytosol)
   Genes: gva:HMPREF0424_1119 or con:TQ29_09885

2. UDP-D-galactopyranose furanomutase, EC 5.4.99.9
   UDP-galactose <=> UDP-D-galacto-1,4-furanose  (cytosol)
   Genes: gva:HMPREF0424_1179 or lacy:A4V08_23345

3. Sucrose Alpha-Glucohydrolase, EC 3.2.1.10, 3.2.1.20, 3.2.1.26
   Sucrose + H2O <=> D-Fructose + ALPHA-D-GLUCOSE  (cytosol)
   Genes: riv:Riv7116_2068 or gva:HMPREF0424_1332

Subsystem: Galactose metabolism